A KEGG organism pathway
Organism: Caldicellulosiruptor kronotskyensis (Prokaryotes > Bacteria > other Bacillota > Caldicellulosiruptor)
Derived from the reference map by orthology, which does not show that the pathway is active here.

Reactions
- 1-Hydroxymethylnaphthalene => 1-Naphthaldehyde. 1-Hydroxymethylnaphthalene + NAD+ <=> 1-Naphthaldehyde + NADH + H+ (R06917, EC 1.1.1.1). Catalysed by alcohol dehydrogenase: Calkro_0401.
- (2-Naphthyl)methanol => 2-Naphthaldehyde. (2-Naphthyl)methanol + NAD+ <=> 2-Naphthaldehyde + NADH + H+ (R06927, EC 1.1.1.1). Catalysed by alcohol dehydrogenase: Calkro_0401.

This pathway is Naphthalene degradation - Caldicellulosiruptor kronotskyensis.
KEGG pathway ckn00626
Class: Metabolism > Xenobiotics biodegradation and metabolism
